A KEGG organism pathway
Organism: Lentisphaerota bacterium zth2 (Prokaryotes > Bacteria > Lentisphaerota > unclassified Lentisphaerota)
Genes are placed on KEGG's reference pathway by orthology. The organism may not use every step.
Only part of this genome's gene assignments is listed here.

Reactions:
  4-(Cytidine 5'-diphospho)-2-C-methyl-D-erythritol => 2-Phospho-4-(cytidine 5'-diphospho)-2-C-methyl-D-erythritol. 4-(Cytidine 5'-diphospho)-2-C-methyl-D-erythritol + ATP <=> 2-Phospho-4-(cytidine 5'-diphospho)-2-C-methyl-D-erythritol + ADP (R05634, EC 2.7.1.148). Catalysed by 4-diphosphocytidyl-2-C-methyl-D-erythritol kinase: ispE (JYG24_07500).
  2-C-Methyl-D-erythritol 2,4-cyclodiphosphate => 1-Hydroxy-2-methyl-2-butenyl 4-diphosphate. 2-C-Methyl-D-erythritol 2,4-cyclodiphosphate + 2 Reduced ferredoxin <=> 1-Hydroxy-2-methyl-2-butenyl 4-diphosphate + H2O + 2 Oxidized ferredoxin (R08689, EC 1.17.7.1). Catalysed by (E)-4-hydroxy-3-methylbut-2-enyl-diphosphate synthase: ispG (JYG24_04620).
  2-C-Methyl-D-erythritol 2,4-cyclodiphosphate => 1-Hydroxy-2-methyl-2-butenyl 4-diphosphate. 1-Hydroxy-2-methyl-2-butenyl 4-diphosphate + H2O + Oxidized flavodoxin <=> 2-C-Methyl-D-erythritol 2,4-cyclodiphosphate + Reduced flavodoxin (R10859, EC 1.17.7.3). Catalysed by (E)-4-hydroxy-3-methylbut-2-enyl-diphosphate synthase: ispG.
  1-Hydroxy-2-methyl-2-butenyl 4-diphosphate => Isopentenyl diphosphate. 1-Hydroxy-2-methyl-2-butenyl 4-diphosphate + 2 Reduced ferredoxin + 2 H+ <=> Isopentenyl diphosphate + 2 Oxidized ferredoxin + H2O (R05884, EC 1.17.7.4). Catalysed by 4-hydroxy-3-methylbut-2-en-1-yl diphosphate reductase: ispH (JYG24_07780).
  1-Hydroxy-2-methyl-2-butenyl 4-diphosphate => Dimethylallyl diphosphate. Dimethylallyl diphosphate + 2 Oxidized ferredoxin + H2O <=> 1-Hydroxy-2-methyl-2-butenyl 4-diphosphate + 2 Reduced ferredoxin + 2 H+ (R08210, EC 1.17.7.4). Catalysed by 4-hydroxy-3-methylbut-2-en-1-yl diphosphate reductase: ispH.

Name of this pathway: Terpenoid backbone biosynthesis - Lentisphaerota bacterium zth2
KEGG pathway lbv00900
Class: Metabolism > Metabolism of terpenoids and polyketides

Terpenoids, also known as isoprenoids, are a large class of natural products consisting of isoprene (C5) units. There are two biosynthetic pathways, the mevalonate pathway and the non-mevalonate pathway or the MEP/DOXP pathway, for the terpenoid building blocks: isopentenyl diphosphate (IPP) and dimethylallyl diphosphate (DMAPP). The action of prenyltransferases then generates higher-order building blocks: geranyl diphosphate (GPP), farsenyl diphosphate (FPP), and geranylgeranyl diphosphate (GGPP), which are the precursors of monoterpenoids (C10), sesquiterpenoids (C15), and diterpenoids (C20), respectively. Condensation of these building blocks gives rise to the precursors of sterols (C30) and carotenoids (C40). The MEP/DOXP pathway is absent in higher animals and fungi, but in green plants the MEP/DOXP and mevalonate pathways co-exist in separate cellular compartments. The MEP/DOXP pathway, operating in the plastids, is responsible for the formation of essential oil monoterpenes and linalyl acetate, some sesquiterpenes, diterpenes, and carotenoids and phytol. The mevalonate pathway, operating in the cytosol, gives rise to triterpenes, sterols, and most sesquiterpenes.
